GDP-alpha-D-mannose biosynthesis in Turnix velox

Class: Nucleotide-sugar biosynthesis. Proteins placed by automatic annotation (unreviewed entries).

Sub-pathway: alpha-D-mannose 1-phosphate from D-fructose 6-phosphate
Step 1 of 2: mannose-6-phosphate isomerase (EC 5.3.1.8). Genes: Mpi (TURVEL_R02452, A0A7L3LNN6)
  D-mannose 6-phosphate = D-fructose 6-phosphate [RHEA:12356]
Step 2 of 2: phosphomannomutase (EC 5.4.2.8). Genes: Pmm1 (TURVEL_R10905, A0A7L3LAE4), Pmm2 (TURVEL_R04104, A0A7L3LSS4)
  alpha-D-mannose 1-phosphate = D-mannose 6-phosphate [RHEA:11140]

Not placed at a step:
Other members. Genes: Gmppb (TURVEL_R00412, A0A7L3L9G7)
